# Hpd
Organism: Mus musculus (translated from human by orthology)
Modification: phosphorylation
Evidence: text mining, prediction, high-throughput screens or automatic expansion of pathway diagrams; not curated as such by hand; the effect may be indirect
Protein name: 4-hydroxyphenylpyruvate dioxygenase

Proteins and sites reported downstream:
- Gsk3b: Ser9 [REACH; PMID 32372869]